Lipoate biosynthesis in Desulfocurvibacter africanus sub africanus Walvis Bay

Genome GCF_000212675.2 (Thermodesulfobacteriota); 2 of 3 orthologous groups present.

- LipA, Lipoate synthase (COG0320; EC 2.8.1.8): DESAF_RS10605 (WP_081473831.1, 299 aa)
- LipB, Lipoate-protein ligase B (COG0321; EC 2.3.1.181): DESAF_RS10600 (WP_014260183.1, 217 aa)
Not found in this genome: LplA (COG0095)
